One subsystem of Mesotoga_infera (FreilichLab/Supplementary_methanogenesis), a genome-scale metabolic model of Mesotoga infera: 3 reactions and 5 genes.
The model file names no subsystems; reactions are grouped by the subsystem or pathway that their identifiers have in BiGG, VMH, KEGG or MetaCyc, so a group may be only a fragment of its pathway.

1. (Z)-phenylacetaldehyde-oxime hydro-lyase, EC 4.99.1.7
   (Z)-Phenylacetaldehyde oxime <=> Benzyl cyanide + H2O  (cytosol_0)
   Genes: fig_6666666_929605_peg_2217

2. (5-Glutamyl)-peptide:amino-acid 5-glutamyltransferase, EC 2.3.2.2
   L-3-Cyanoalanine + L-Glutamate <=> gamma-Glutamyl-beta-cyanoalanine + H2O  (cytosol_0)
   Genes: fig_6666666_929605_peg_1690 or fig_6666666_929605_peg_2748 or fig_6666666_929605_peg_1692

3. formamide hydro lyase cyanide forming, EC 2.7.1.59, 4.2.1.66, 5.1.3.8
   Formamide <=> HCN + H2O  (cytosol_0)
   Genes: fig_6666666_929605_peg_1558

Subsystem: Cyanoamino acid metabolism